Regulatory network of nutrient accumulation

Organism: Oryza barthii
Source: Plant Reactome R-OBA-9626305

Inferred computationally, by protein orthology, from the curated rice pathway; names of forms and residue numbers follow that pathway's proteins.

Parent pathway: Seed development
Sub-pathways:
- Starch biosynthesis

Steps (the source gives no order; links and order are inferred where one step's product is used by another):

Step 1. Physical interaction of GPA3 with VPS9A
Equation: OBART03G40050 [trans-Golgi network membrane] + OBART03G11460 [cytosol] -> GPA3-VPS9a complex [trans-Golgi network membrane]
Where:
  GPA3-VPS9a complex = complex of OBART03G40050, OBART03G11460
Leads to: step 2, step 3

Step 2. Conversion of Rab5a:GDP into Rab5a:GTP
Equation: Rab5a:GDP [Golgi-associated vesicle] + GTP [cytosol] -> Rab5a:GTP [Golgi-associated vesicle] + GDP [cytosol]
Positive regulators: GPA3-VPS9a complex [trans-Golgi network membrane]
Where:
  Rab5a:GDP = complex of OBART12G19630, GDP
  Rab5a:GTP = complex of OBART12G19630, GTP
Leads to: step 3

Step 3. Physical interaction of GPA3 with Rab5a via VPS9a
Equation: GPA3-VPS9a complex [trans-Golgi network membrane] + Rab5a:GTP [Golgi-associated vesicle] -> GPA3-VPS9a-Rab5a:GTP [Golgi-associated vesicle]
Where:
  GPA3-VPS9a-Rab5a:GTP = complex of GPA3-VPS9a complex, Rab5a:GTP

Step 4. Synthesis of highly branched alpha-glucan
Equation: a 1,4-alpha-D-glucan -> a 1,4-alpha-D-glucan
Location: plastid stroma
Catalysed by: BE, 1,4-alpha-glucan branching enzyme activity (EC 2.4.1.18)
Where:
  a 1,4-alpha-D-glucan = (1->4)-alpha-D-glucan
  BE = any of OBART06G27990, OBART02G18870
Leads to: step 7, step 5

Step 5. Synthesis of amylose
Equation: ADP-alpha-D-glucose + a 1,4-alpha-D-glucan -> ADP + amylose
Location: plastid stroma
Catalysed by: OBART06G02000, alpha-1,4-glucan glucosyltransferase (NDP-glucose donor) activity (EC 2.4.1.242)
Where:
  ADP-alpha-D-glucose = ADP alpha-D-glucoside
Leads to: step 6

Step 6. Conversion of amylose to amylopectin
Equation: amylose -> amylopectin
Location: plastid stroma

Step 7. Synthesis of amylopectin
Equation: a 1,4-alpha-D-glucan -> amylopectin
Location: plastid stroma
Catalysed by: DBE, isoamylase activity (EC 3.2.1.68)
Where:
  DBE = any of OBART08G20830, OBART04G02210

Members (sub-pathways included) (34): OBART01G23700, OBART01G29190, OBART01G37800, OBART02G07780, OBART02G18870, OBART02G32300, OBART03G11460, OBART03G31750, OBART03G33230, OBART03G40050, OBART04G02210, OBART04G26440, OBART05G15370, OBART05G23810, OBART05G27050, OBART06G02000, OBART06G04010, OBART06G08250, OBART06G14610, OBART06G14990, OBART06G27990, OBART07G08590, OBART07G11410, OBART07G12850, OBART07G16620, OBART08G05090, OBART08G05320, OBART08G11760, OBART08G20830, OBART09G04460, OBART09G13480, OBART10G04600, OBART10G11180, OBART12G19630